L-proline degradation into L-glutamate in Rubricella aquisinus

Class: Amino-acid degradation. Proteins placed by automatic annotation (unreviewed entries).

Sub-pathway: L-glutamate from L-proline
Step 2 of 2: L-glutamate gamma-semialdehyde dehydrogenase (EC 1.2.1.88); proline dehydrogenase (EC 1.5.5.2). Genes: FHS89_001114 (A0A840WXL4)
  L-glutamate 5-semialdehyde + NAD(+) + H2O = L-glutamate + NADH + 2 H(+) [RHEA:30235]
  L-proline + a quinone = (S)-1-pyrroline-5-carboxylate + a quinol + H(+) [RHEA:23784]
